L-lysine biosynthesis via DAP pathway in Mycobacterium ulcerans Agy99

Class: Amino-acid biosynthesis. Proteins placed by automatic annotation (unreviewed entries).

Sub-pathway: (S)-tetrahydrodipicolinate from L-aspartate
Step 1 of 4: aspartate kinase (EC 2.7.2.4). Genes: ask (MUL_4297, A0PVE4)
  L-aspartate + ATP = 4-phospho-L-aspartate + ADP [RHEA:23776]
Step 2 of 4: aspartate-semialdehyde dehydrogenase (EC 1.2.1.11). Genes: asd (MUL_4296, A0PVE3)
  L-aspartate 4-semialdehyde + phosphate + NADP(+) = 4-phospho-L-aspartate + NADPH + H(+) [RHEA:24284]
Step 3 of 4: 4-hydroxy-tetrahydrodipicolinate synthase (EC 4.3.3.7). Genes: dapA (MUL_2184, A0PQH1)
  L-aspartate 4-semialdehyde + pyruvate = (2S,4S)-4-hydroxy-2,3,4,5-tetrahydrodipicolinate + H2O + H(+) [RHEA:34171]

Sub-pathway: L-lysine from DL-2,6-diaminopimelate
Step 1 of 1: diaminopimelate decarboxylase (EC 4.1.1.20). Genes: lysA (MUL_3971, A0PUL7)
  meso-2,6-diaminopimelate + H(+) = L-lysine + CO2 [RHEA:15101]

Sub-pathway: LL-2,6-diaminopimelate from (S)-tetrahydrodipicolinate (succinylase route)
Step 1 of 3: 2,3,4,5-tetrahydropyridine-2,6-dicarboxylate N-succinyltransferase (EC 2.3.1.117). Genes: dapD (MUL_0953, A0PMK6)
  (S)-2,3,4,5-tetrahydrodipicolinate + succinyl-CoA + H2O = (S)-2-succinylamino-6-oxoheptanedioate + CoA [RHEA:17325]
